Purine nucleoside salvage in Nyctereutes procyonoides

Class: Purine metabolism. Proteins placed by automatic annotation (unreviewed entries).

Member: purine-nucleoside phosphorylase (EC 2.4.2.1). Genes: NYPRO_LOCUS17258 (A0A811Z5S2)
  inosine + phosphate = alpha-D-ribose 1-phosphate + hypoxanthine [RHEA:27646]
  guanosine + phosphate = alpha-D-ribose 1-phosphate + guanine [RHEA:13233]
  2'-deoxyguanosine + phosphate = 2-deoxy-alpha-D-ribose 1-phosphate + guanine [RHEA:27738]
  2'-deoxyinosine + phosphate = 2-deoxy-alpha-D-ribose 1-phosphate + hypoxanthine [RHEA:27750]
